# Fatty acid elongation - Bombus vosnesenskii (yellow-faced bumblebee)
KEGG pathway bvk00062
Organism: Bombus vosnesenskii (yellow-faced bumblebee) (Eukaryotes > Animals > Insects > Hymenoptera)
Derived from the reference map by orthology, which does not show that the pathway is active here.
Class: Metabolism > Lipid metabolism

Fatty acid elongation in mitochondria (module M00085, complete in this genome)
(1) Acyl-CoA + Acetyl-CoA => 3-Oxoacyl-CoA. Acyl-CoA + Acetyl-CoA <=> CoA + 3-Oxoacyl-CoA (R00391, EC 2.3.1.16). Catalysed by acetyl-CoA acyltransferase 2: yip2 (117234486); acetyl-CoA acyltransferase: Mtpbeta (117231974).
(2) 3-Oxoacyl-CoA <=> (3S)-3-Hydroxyacyl-CoA. (3S)-3-Hydroxyacyl-CoA + NAD+ <=> 3-Oxoacyl-CoA + NADH + H+ (R01778, EC 1.1.1.211). Catalysed by enoyl-CoA hydratase / long-chain 3-hydroxyacyl-CoA dehydrogenase: Mtpalpha (117232959).
(3) (3S)-3-Hydroxyacyl-CoA <=> trans-2,3-Dehydroacyl-CoA. (3S)-3-Hydroxyacyl-CoA <=> trans-2,3-Dehydroacyl-CoA + H2O (R02685, EC 4.2.1.17). Catalysed by enoyl-CoA hydratase: Echs1 (117242339); enoyl-CoA hydratase / long-chain 3-hydroxyacyl-CoA dehydrogenase: Mtpalpha.
(4) trans-2,3-Dehydroacyl-CoA => Acyl-CoA. Acyl-CoA + NADP+ <=> trans-2,3-Dehydroacyl-CoA + NADPH + H+ (R07162, EC 1.3.1.38). Catalysed by mitochondrial enoyl-[acyl-carrier protein] reductase / trans-2-enoyl-CoA reductase: 117241787.
(5) From the substrate of step 1: Butanoyl-CoA + Acetyl-CoA => 3-Oxohexanoyl-CoA. Acetyl-CoA + Butanoyl-CoA <=> CoA + 3-Oxohexanoyl-CoA (R01177, EC 2.3.1.16). Catalysed by acetyl-CoA acyltransferase 2: yip2; acetyl-CoA acyltransferase: Mtpbeta.
(6) 3-Oxohexanoyl-CoA <=> (S)-Hydroxyhexanoyl-CoA. (S)-Hydroxyhexanoyl-CoA + NAD+ <=> 3-Oxohexanoyl-CoA + NADH + H+ (R04748, EC 1.1.1.211). Catalysed by enoyl-CoA hydratase / long-chain 3-hydroxyacyl-CoA dehydrogenase: Mtpalpha.
(7) (S)-Hydroxyhexanoyl-CoA <=> trans-Hex-2-enoyl-CoA. (S)-Hydroxyhexanoyl-CoA <=> trans-Hex-2-enoyl-CoA + H2O (R04749, EC 4.2.1.17). Catalysed by enoyl-CoA hydratase: Echs1; enoyl-CoA hydratase / long-chain 3-hydroxyacyl-CoA dehydrogenase: Mtpalpha.
(8) trans-Hex-2-enoyl-CoA => Hexanoyl-CoA. trans-Hex-2-enoyl-CoA + NADPH + H+ <=> Hexanoyl-CoA + NADP+ (R06985, EC 1.3.1.38). Catalysed by mitochondrial enoyl-[acyl-carrier protein] reductase / trans-2-enoyl-CoA reductase: 117241787.
(9) Hexanoyl-CoA + Acetyl-CoA => 3-Oxooctanoyl-CoA. Hexanoyl-CoA + Acetyl-CoA <=> CoA + 3-Oxooctanoyl-CoA (R04747, EC 2.3.1.16). Catalysed by acetyl-CoA acyltransferase 2: yip2; acetyl-CoA acyltransferase: Mtpbeta.
(10) 3-Oxooctanoyl-CoA <=> (S)-3-Hydroxyoctanoyl-CoA. (S)-3-Hydroxyoctanoyl-CoA + NAD+ <=> 3-Oxooctanoyl-CoA + NADH + H+ (R04745, EC 1.1.1.211). Catalysed by enoyl-CoA hydratase / long-chain 3-hydroxyacyl-CoA dehydrogenase: Mtpalpha.
(11) (S)-3-Hydroxyoctanoyl-CoA <=> trans-Oct-2-enoyl-CoA. (S)-3-Hydroxyoctanoyl-CoA <=> trans-Oct-2-enoyl-CoA + H2O (R04746, EC 4.2.1.17). Catalysed by enoyl-CoA hydratase: Echs1; enoyl-CoA hydratase / long-chain 3-hydroxyacyl-CoA dehydrogenase: Mtpalpha.
(12) trans-Oct-2-enoyl-CoA => Octanoyl-CoA. Octanoyl-CoA + NADP+ <=> trans-Oct-2-enoyl-CoA + NADPH + H+ (R03776, EC 1.3.1.38). Catalysed by mitochondrial enoyl-[acyl-carrier protein] reductase / trans-2-enoyl-CoA reductase: 117241787.
(13) Octanoyl-CoA + Acetyl-CoA => 3-Oxodecanoyl-CoA. Octanoyl-CoA + Acetyl-CoA <=> CoA + 3-Oxodecanoyl-CoA (R03778, EC 2.3.1.16). Catalysed by acetyl-CoA acyltransferase 2: yip2; acetyl-CoA acyltransferase: Mtpbeta.
(14) 3-Oxodecanoyl-CoA <=> (S)-Hydroxydecanoyl-CoA. (S)-Hydroxydecanoyl-CoA + NAD+ <=> 3-Oxodecanoyl-CoA + NADH + H+ (R04743, EC 1.1.1.211). Catalysed by enoyl-CoA hydratase / long-chain 3-hydroxyacyl-CoA dehydrogenase: Mtpalpha.
(15) (S)-Hydroxydecanoyl-CoA <=> trans-Dec-2-enoyl-CoA. (S)-Hydroxydecanoyl-CoA <=> trans-Dec-2-enoyl-CoA + H2O (R04744, EC 4.2.1.17). Catalysed by enoyl-CoA hydratase: Echs1; enoyl-CoA hydratase / long-chain 3-hydroxyacyl-CoA dehydrogenase: Mtpalpha.
(16) trans-Dec-2-enoyl-CoA => Decanoyl-CoA. Decanoyl-CoA + NADP+ <=> trans-Dec-2-enoyl-CoA + NADPH + H+ (R04753, EC 1.3.1.38). Catalysed by mitochondrial enoyl-[acyl-carrier protein] reductase / trans-2-enoyl-CoA reductase: 117241787.
(17) Decanoyl-CoA + Acetyl-CoA => 3-Oxododecanoyl-CoA. Decanoyl-CoA + Acetyl-CoA <=> CoA + 3-Oxododecanoyl-CoA (R04742, EC 2.3.1.16). Catalysed by acetyl-CoA acyltransferase 2: yip2; acetyl-CoA acyltransferase: Mtpbeta.
(18) 3-Oxododecanoyl-CoA <=> (S)-3-Hydroxydodecanoyl-CoA. (S)-3-Hydroxydodecanoyl-CoA + NAD+ <=> 3-Oxododecanoyl-CoA + NADH + H+ (R04741, EC 1.1.1.211). Catalysed by enoyl-CoA hydratase / long-chain 3-hydroxyacyl-CoA dehydrogenase: Mtpalpha.
(19) (S)-3-Hydroxydodecanoyl-CoA <=> 2-trans-Dodecenoyl-CoA. (S)-3-Hydroxydodecanoyl-CoA <=> 2-trans-Dodecenoyl-CoA + H2O (R04170, EC 4.2.1.17). Catalysed by enoyl-CoA hydratase: Echs1; enoyl-CoA hydratase / long-chain 3-hydroxyacyl-CoA dehydrogenase: Mtpalpha.
(20) 2-trans-Dodecenoyl-CoA => Lauroyl-CoA. Lauroyl-CoA + NADP+ <=> 2-trans-Dodecenoyl-CoA + NADPH + H+ (R03856, EC 1.3.1.38). Catalysed by mitochondrial enoyl-[acyl-carrier protein] reductase / trans-2-enoyl-CoA reductase: 117241787.
(21) Lauroyl-CoA + Acetyl-CoA => 3-Oxotetradecanoyl-CoA. Lauroyl-CoA + Acetyl-CoA <=> CoA + 3-Oxotetradecanoyl-CoA (R03858, EC 2.3.1.16). Catalysed by acetyl-CoA acyltransferase 2: yip2; acetyl-CoA acyltransferase: Mtpbeta.
(22) 3-Oxotetradecanoyl-CoA <=> (S)-3-Hydroxytetradecanoyl-CoA. (S)-3-Hydroxytetradecanoyl-CoA + NAD+ <=> 3-Oxotetradecanoyl-CoA + NADH (R04739, EC 1.1.1.211). Catalysed by enoyl-CoA hydratase / long-chain 3-hydroxyacyl-CoA dehydrogenase: Mtpalpha.
(23) (S)-3-Hydroxytetradecanoyl-CoA <=> trans-Tetradec-2-enoyl-CoA. (S)-3-Hydroxytetradecanoyl-CoA <=> trans-Tetradec-2-enoyl-CoA + H2O (R04740, EC 4.2.1.17). Catalysed by enoyl-CoA hydratase: Echs1; enoyl-CoA hydratase / long-chain 3-hydroxyacyl-CoA dehydrogenase: Mtpalpha.
(24) trans-Tetradec-2-enoyl-CoA => Tetradecanoyl-CoA. Tetradecanoyl-CoA + NADP+ <=> trans-Tetradec-2-enoyl-CoA + NADPH + H+ (R03989, EC 1.3.1.38). Catalysed by mitochondrial enoyl-[acyl-carrier protein] reductase / trans-2-enoyl-CoA reductase: 117241787.
(25) Tetradecanoyl-CoA + Acetyl-CoA => 3-Oxopalmitoyl-CoA. Tetradecanoyl-CoA + Acetyl-CoA <=> CoA + 3-Oxopalmitoyl-CoA (R03991, EC 2.3.1.16). Catalysed by acetyl-CoA acyltransferase 2: yip2; acetyl-CoA acyltransferase: Mtpbeta.
(26) 3-Oxopalmitoyl-CoA <=> (S)-3-Hydroxyhexadecanoyl-CoA. (S)-3-Hydroxyhexadecanoyl-CoA + NAD+ <=> 3-Oxopalmitoyl-CoA + NADH + H+ (R04737, EC 1.1.1.211). Catalysed by enoyl-CoA hydratase / long-chain 3-hydroxyacyl-CoA dehydrogenase: Mtpalpha.
(27) (S)-3-Hydroxyhexadecanoyl-CoA <=> trans-Hexadec-2-enoyl-CoA. (S)-3-Hydroxyhexadecanoyl-CoA <=> trans-Hexadec-2-enoyl-CoA + H2O (R04738, EC 4.2.1.17). Catalysed by enoyl-CoA hydratase: Echs1; enoyl-CoA hydratase / long-chain 3-hydroxyacyl-CoA dehydrogenase: Mtpalpha.
(28) trans-Hexadec-2-enoyl-CoA => Palmitoyl-CoA. Palmitoyl-CoA + NADP+ <=> trans-Hexadec-2-enoyl-CoA + NADPH + H+ (R01278, EC 1.3.1.38). Catalysed by mitochondrial enoyl-[acyl-carrier protein] reductase / trans-2-enoyl-CoA reductase: 117241787.

Further reactions
Palmitoyl-CoA => Hexadecanoic acid. Palmitoyl-CoA + H2O <=> CoA + Hexadecanoic acid (R01274, EC 3.1.2.22). Catalysed by palmitoyl-protein thioesterase: Ppt2 (117231764), Ppt1 (117239379).
Malonyl-CoA + Very-long-chain acyl-CoA => Very-long-chain 3-oxoacyl-CoA. Very-long-chain acyl-CoA + Malonyl-CoA <=> Very-long-chain 3-oxoacyl-CoA + CO2 + CoA (R10825, EC 2.3.1.199). Catalysed by elongation of very long chain fatty acids protein 6: 117233705, 117235981, 117236462, 117236463, 117236501, 117238848, 117238912, 117239420, Baldspot (117240630), 117240943, 117241058, 117241294, 117242223, 117242679; elongation of very long chain fatty acids protein 4: 117243130; elongation of very long chain fatty acids protein 7: 117232640, 117236052, 117238559, 117238562, 117238564, sit (117238927).
Very-long-chain 3-oxoacyl-CoA => Very-long-chain (3R)-3-hydroxyacyl-CoA. Very-long-chain (3R)-3-hydroxyacyl-CoA + NADP+ <=> Very-long-chain 3-oxoacyl-CoA + NADPH + H+ (R10826, EC 1.1.1.330). Catalysed by 17beta-estradiol 17-dehydrogenase / very-long-chain 3-oxoacyl-CoA reductase: 117233106, 117233872.
Very-long-chain (3R)-3-hydroxyacyl-CoA => Very-long-chain trans-2,3-dehydroacyl-CoA. Very-long-chain (3R)-3-hydroxyacyl-CoA <=> Very-long-chain trans-2,3-dehydroacyl-CoA + H2O (R10827, EC 4.2.1.134). Catalysed by very-long-chain (3R)-3-hydroxyacyl-CoA dehydratase: Hacd1 (117230285), Hacd2 (117230396).
Very-long-chain trans-2,3-dehydroacyl-CoA => Long-chain acyl-CoA. Very-long-chain acyl-CoA + NADP+ <=> Very-long-chain trans-2,3-dehydroacyl-CoA + NADPH + H+ (R10828, EC 1.3.1.93). Catalysed by very-long-chain enoyl-CoA reductase: Sc2 (117238802).

Modules complete in this genome
Fatty acid elongation in endoplasmic reticulum (M00415)
Fatty acid elongation in mitochondria (M00085)
